Isoprenoid biosynthesis in Cognatishimia activa ECT2AJA-044

Genome GCF_017798205.1 (Alphaproteobacteria); 9 of 18 orthologous groups present.

- GpsA, Glycerol-3-phosphate dehydrogenase (COG0240; EC 1.1.1.94): HZ995_RS06390 (WP_209357824.1, 318 aa)
- LldD, Isopentenyl-diphosphate delta-isomerase (COG1304; EC 5.3.3.2): HZ995_RS02030 (WP_209357027.1, 389 aa), HZ995_RS11075 (WP_209355713.1, 387 aa)
- Dxr, 1-deoxy-D-xylulose 5-phosphate reductoisomerase (COG0743; EC 1.1.1.267): HZ995_RS15280 (WP_209356511.1, 389 aa)
- IspA, Geranylgeranyl pyrophosphate synthase (COG0142; EC 2.5.1.10): HZ995_RS03800 (WP_209357355.1, 333 aa), HZ995_RS05585 (WP_245168761.1, 289 aa)
- IspD, 2-C-methyl-D-erythritol 4-phosphate cytidylyltransferase (COG1211; EC 2.7.7.60): HZ995_RS15045 (WP_209356465.1, 380 aa)
- IspE, 4-diphosphocytidyl-2-C-methyl-D-erythritol 2-phosphate synthase (COG1947; EC 2.7.1.148): HZ995_RS03805 (WP_209357356.1, 288 aa)
- IspF, 2-C-methyl-D-erythritol 2,4-cyclodiphosphate synthase (COG0245; EC 4.6.1.12): HZ995_RS15045 (WP_209356465.1, 380 aa)
- IspG, 4-hydroxy-3-methylbut-2-enyl diphosphate synthase IspG/GcpE (COG0821; EC 1.17.7.1;EC 1.17.7.3): HZ995_RS14450 (WP_209356363.1, 373 aa)
- IspH, 4-Hydroxy-3-methylbut-2-enyl diphosphate reductase IspH (COG0761; EC 1.17.7.4): HZ995_RS08710 (WP_209355287.1, 319 aa)
Not found in this genome: GlpA (COG0578), DAK1 (COG2376), GldA (COG0371), PksG (COG3425), HMG1 (COG1257), ERG12 (COG1577), ERG8 (COG3890), MVD1 (COG3407), Idi (COG1443)
